# Nutrient uptake > phosphorus assimilation > phosphate uptake > phosphate transporter (PHO1)

Organism: Physcomitrium patens
Source: MapMan bin assignment (MapMan store resource 542)

Genes assigned to this bin (7):
- pp3c19_15180v3.1
- pp3c20_8050v3.1
- pp3c21_9020v3.1
- pp3c23_19750v3.1
- pp3c3_10280v3.1
- pp3c4_29040v3.1
- pp3c8_18880v3.1

Identifier: 25.3.2.2
Parent bin: Nutrient uptake > phosphorus assimilation > phosphate uptake
